A KEGG organism pathway
Organism: Sodalis praecaptivus (Prokaryotes > Bacteria > Enterobacteria > Sodalis)
The steps and any description are KEGG's general ones. This genome's genes are matched to them by orthology.

## Reactions
L-Tyrosine <=> 3-(4-Hydroxyphenyl)pyruvate. L-Tyrosine + 2-Oxoglutarate <=> 3-(4-Hydroxyphenyl)pyruvate + L-Glutamate (R00734, EC 2.6.1.1, 2.6.1.57, 2.6.1.9). Catalysed by aspartate aminotransferase: Sant_3093, aatA (Sant_1761), Sant_1553; aspartate aminotransferase: aspC (Sant_2614); histidinol-phosphate aminotransferase: Sant_0040, hisC (Sant_1481); aromatic-amino-acid transaminase: tyrB (Sant_3864).
Prephenate => 3-(4-Hydroxyphenyl)pyruvate. Prephenate + NAD+ <=> 3-(4-Hydroxyphenyl)pyruvate + CO2 + NADH + H+ (R01728, EC 1.3.1.12). Catalysed by chorismate mutase / prephenate dehydrogenase: tyrA (Sant_3176).

This pathway is Novobiocin biosynthesis - Sodalis praecaptivus.
KEGG pathway sod00401
Class: Metabolism > Biosynthesis of other secondary metabolites
